# Peroxisome - Campylobacter porcelli
KEGG pathway camy04146
Organism: Campylobacter porcelli (Prokaryotes > Bacteria > Campylobacterota > Campylobacter)
The steps and any description are KEGG's general ones. This genome's genes are matched to them by orthology.
Class: Cellular Processes > Transport and catabolism

## Genes
  icd (CSUIS_0902): isocitrate dehydrogenase, monomeric [K00031; EC 1.1.1.42]
  CSUIS_1506: long-chain-fatty-acid---CoA ligase [K01897; EC 6.2.1.3]
  katA (CSUIS_0823): catalase [K03781; EC 1.11.1.6]
  sodB (CSUIS_1633): superoxide dismutase, Fe-Mn family [K04564; EC 1.15.1.1]
  sodC (CSUIS_0140): superoxide dismutase, Cu-Zn family [K04565; EC 1.15.1.1]
